# Tryptophan metabolism - Geobacillus stearothermophilus
KEGG pathway gse00380
Organism: Geobacillus stearothermophilus (Prokaryotes > Bacteria > Bacilli > Geobacillus)
Derived from the reference map by orthology, which does not show that the pathway is active here.
Class: Metabolism > Amino acid metabolism

Reactions
* L-Formylkynurenine => L-Kynurenine. L-Formylkynurenine + H2O <=> Formate + L-Kynurenine (R01959, EC 3.5.1.9). Catalysed by arylformamidase: GT50_15460.
* 3-Hydroxyanthranilate => Cinnavalininate. 2 3-Hydroxyanthranilate + 4 Oxygen <=> Cinnavalininate + 2 Superoxide + 2 Hydrogen peroxide + 2 H+ (R02670, EC 1.11.1.21). Catalysed by catalase-peroxidase: GT50_17695.
* Indole-3-acetaldehyde => Indole-3-acetate. Indole-3-acetaldehyde + NAD+ + H2O <=> Indole-3-acetate + NADH + H+ (R02678, EC 1.2.1.3). Catalysed by aldehyde dehydrogenase (NAD+): GT50_10455.
* (Indol-3-yl)acetamide => Indole-3-acetate. (Indol-3-yl)acetamide + H2O <=> Indole-3-acetate + Ammonia (R03096, EC 3.5.1.4). Catalysed by amidase: GT50_15810.
* Formylanthranilate => Anthranilate. Formylanthranilate + H2O <=> Formate + Anthranilate (R00988, EC 3.5.1.9). Catalysed by arylformamidase: GT50_15460.
* 3-Hydroxykynurenamine => 4,8-Dihydroxyquinoline. 3-Hydroxykynurenamine + Oxygen <=> 4,8-Dihydroxyquinoline + Ammonia + Hydrogen peroxide (R04907, EC 1.4.3.4). Catalysed by monoamine oxidase: GT50_11055.
* 2-Oxoadipate => Glutaryl-CoA. 2-Oxoadipate + CoA + NAD+ <=> Glutaryl-CoA + CO2 + NADH + H+ (R01933, EC 1.2.1.-). Catalysed by dihydrolipoyl dehydrogenase: GT50_15020, GT50_03330; 2-oxoglutarate dehydrogenase E2 component (dihydrolipoamide succinyltransferase): GT50_14725.
* Acetoacetyl-CoA => Acetyl-CoA. 2 Acetyl-CoA <=> CoA + Acetoacetyl-CoA (R00238, EC 2.3.1.9). Catalysed by acetyl-CoA C-acetyltransferase: GT50_17480, GT50_08730.
* 5-Hydroxy-N-formylkynurenine => 5-Hydroxykynurenine. 5-Hydroxy-N-formylkynurenine + H2O <=> 5-Hydroxykynurenine + Formate (R04911, EC 3.5.1.9). Catalysed by arylformamidase: GT50_15460.
* 5-Hydroxykynurenamine => 4,6-Dihydroxyquinoline. 5-Hydroxykynurenamine + H2O + Oxygen <=> 4,6-Dihydroxyquinoline + Ammonia + Hydrogen peroxide + H2O (R04908, EC 1.4.3.4). Catalysed by monoamine oxidase: GT50_11055.
* Serotonin => 5-Hydroxyindoleacetaldehyde. Serotonin + H2O + Oxygen <=> 5-Hydroxyindoleacetaldehyde + Ammonia + Hydrogen peroxide (R02908, EC 1.4.3.4). Catalysed by monoamine oxidase: GT50_11055.
* 5-Hydroxyindoleacetaldehyde => 5-Hydroxyindoleacetate. 5-Hydroxyindoleacetaldehyde + NAD+ + H2O <=> 5-Hydroxyindoleacetate + H+ + NADH (R04903, EC 1.2.1.3). Catalysed by aldehyde dehydrogenase (NAD+): GT50_10455.
* Tryptamine => Indole-3-acetaldehyde. Tryptamine + H2O + Oxygen <=> Indole-3-acetaldehyde + Ammonia + Hydrogen peroxide (R02173, EC 1.4.3.4). Catalysed by monoamine oxidase: GT50_11055.
